L-lysine biosynthesis via DAP pathway in Streptomyces kanamyceticus

Class: Amino-acid biosynthesis. Proteins placed by automatic annotation (unreviewed entries).

Sub-pathway: (S)-tetrahydrodipicolinate from L-aspartate
Step 1 of 4: aspartate kinase (EC 2.7.2.4). Genes: CP970_20200 (A0A5J6GBR3)
  L-aspartate + ATP = 4-phospho-L-aspartate + ADP [RHEA:23776]
Step 2 of 4: aspartate-semialdehyde dehydrogenase (EC 1.2.1.11). Genes: asd (CP970_20195, A0A5J6GGE1), asd (CP970_28700, A0A5J6GJS4)
  L-aspartate 4-semialdehyde + phosphate + NADP(+) = 4-phospho-L-aspartate + NADPH + H(+) [RHEA:24284]
Step 3 of 4: 4-hydroxy-tetrahydrodipicolinate synthase (EC 4.3.3.7). Genes: dapA (CP970_11660, A0A5J6G7H1), dapA (CP970_33500, A0A5J6GGS2)
  L-aspartate 4-semialdehyde + pyruvate = (2S,4S)-4-hydroxy-2,3,4,5-tetrahydrodipicolinate + H2O + H(+) [RHEA:34171]
Step 4 of 4: 4-hydroxy-tetrahydrodipicolinate reductase (EC 1.17.1.8). Genes: dapB (CP970_11685, A0A5J6GA05)
  (S)-2,3,4,5-tetrahydrodipicolinate + NAD(+) + H2O = (2S,4S)-4-hydroxy-2,3,4,5-tetrahydrodipicolinate + NADH + H(+) [RHEA:35323]
  (S)-2,3,4,5-tetrahydrodipicolinate + NADP(+) + H2O = (2S,4S)-4-hydroxy-2,3,4,5-tetrahydrodipicolinate + NADPH + H(+) [RHEA:35331]

Sub-pathway: LL-2,6-diaminopimelate from (S)-tetrahydrodipicolinate (succinylase route)
Step 1 of 3: 2,3,4,5-tetrahydropyridine-2,6-dicarboxylate N-succinyltransferase (EC 2.3.1.117). Genes: dapD (CP970_33400, A0A5J6GL68)
  (S)-2,3,4,5-tetrahydrodipicolinate + succinyl-CoA + H2O = (S)-2-succinylamino-6-oxoheptanedioate + CoA [RHEA:17325]
Step 3 of 3: succinyl-diaminopimelate desuccinylase (EC 3.5.1.18). Genes: CP970_38245 (A0A5J6GLN9)
  N-succinyl-(2S,6S)-2,6-diaminopimelate + H2O = (2S,6S)-2,6-diaminopimelate + succinate [RHEA:22608]

Sub-pathway: DL-2,6-diaminopimelate from LL-2,6-diaminopimelate
Step 1 of 1: diaminopimelate epimerase (EC 5.1.1.7). Genes: dapF (CP970_11375, A0A5J6GDV9)
  (2S,6S)-2,6-diaminopimelate = meso-2,6-diaminopimelate [RHEA:15393]

Sub-pathway: L-lysine from DL-2,6-diaminopimelate
Step 1 of 1: diaminopimelate decarboxylase (EC 4.1.1.20). Genes: lysA (CP970_13745, A0A5J6G9Z8), lysA (CP970_40870, A0A5J6GPZ5)
  meso-2,6-diaminopimelate + H(+) = L-lysine + CO2 [RHEA:15101]
